DUMP biosynthesis in Streptomyces violaceusniger Tu 4113

Class: Pyrimidine metabolism. Proteins placed by automatic annotation (unreviewed entries).

Sub-pathway: dUMP from dCTP
Step 1 of 1: dCTP deaminase (dUMP-forming) (EC 3.5.4.30). Genes: dcd (Strvi_0442, G2NZY8)
  dCTP + 2 H2O = dUMP + NH4(+) + diphosphate [RHEA:19205]

Sub-pathway: dUMP from dCTP (dUTP route)
Step 2 of 2: dUTP diphosphatase (EC 3.6.1.23). Genes: dut (Strvi_2181, G2P2E1)
  dUTP + H2O = dUMP + diphosphate + H(+) [RHEA:10248]
